Organism: Trifolium pratense
Source: MapMan bin assignment (PLAZA 5.0)

Genes assigned to this bin (2):
- TPR.G27917
- TPR.G5849

MapMan bin: RNA processing > ribonuclease activities > RNA-dependent RNase P complex > component RPP14/POP5
Identifier: 16.6.3.5
Parent bin: RNA processing > ribonuclease activities > RNA-dependent RNase P complex
